L-methionine biosynthesis via salvage pathway in Thermanaeromonas toyohensis ToBE

Class: Amino-acid biosynthesis. Proteins placed by automatic annotation (unreviewed entries).

Sub-pathway: L-methionine from S-methyl-5-thio-alpha-D-ribose 1-phosphate
Step 1 of 6: S-methyl-5-thioribose-1-phosphate isomerase (EC 5.3.1.23). Genes: mtnA (SAMN00808754_3247, A0A1W1W361)
  5-(methylsulfanyl)-alpha-D-ribose 1-phosphate = 5-(methylsulfanyl)-D-ribulose 1-phosphate [RHEA:19989]
